Organism: Pseudomonas caspiana. Proteins placed by automatic annotation (unreviewed entries).

Sub-pathway: betaine from betaine aldehyde
Step 1 of 1: betaine-aldehyde dehydrogenase (EC 1.2.1.8); choline dehydrogenase (EC 1.1.99.1). Genes: betA (AUC60_19230, A0A1Y3NXG3)
  betaine aldehyde + NAD(+) + H2O = glycine betaine + NADH + 2 H(+) [RHEA:15305]
  choline + A = betaine aldehyde + AH2 [RHEA:17433]
Step 1 of 1: betaine-aldehyde dehydrogenase (EC 1.2.1.8). Genes: betB (AUC60_19235, A0A1Y3P1A2)
  betaine aldehyde + NAD(+) + H2O = glycine betaine + NADH + 2 H(+) [RHEA:15305]
  betaine aldehyde + NADP(+) + H2O = glycine betaine + NADPH + 2 H(+) [RHEA:30067]

Not placed at a step:
Other members. Genes: betI (AUC60_19240, A0A1Y3P0K7)

Pathway: betaine biosynthesis via choline pathway (amine and polyamine biosynthesis) in Pseudomonas caspiana.
